# Cell cycle organisation > organelle division > plastid division > plastid-nucleoid partitioning factor (YLMG1)

Organism: Lonicera japonica
Source: MapMan bin assignment (PLAZA 5.0)

Genes assigned to this bin (1):
- Lj2P1118T62

Identifier: 13.6.1.6
Parent bin: Cell cycle organisation > organelle division > plastid division
